# Protein homeostasis > ubiquitin-proteasome system > ubiquitin-fold protein conjugation > Cullin-based ubiquitylation complexes > CUL4-DDB1 E3 ubiquitin ligase complexes > substrate adaptor activities > COP1-SPA substrate adaptor subcomplex > component COP1

Organism: Triticum turgidum
Source: MapMan bin assignment (PLAZA 5.0)

Genes assigned to this bin (2):
- TRITD6Av1G196880
- TRITD6Bv1G190610

Identifier: 19.2.2.8.3.4.4.1
Parent bin: Protein homeostasis > ubiquitin-proteasome system > ubiquitin-fold protein conjugation > Cullin-based ubiquitylation complexes > CUL4-DDB1 E3 ubiquitin ligase complexes > substrate adaptor activities > COP1-SPA substrate adaptor subcomplex
